Organism: Stackebrandtia albiflava. Proteins placed by automatic annotation (unreviewed entries).

Sub-pathway: GMP from XMP (L-Gln route)
Step 1 of 1: GMP synthase (glutamine-hydrolyzing) (EC 6.3.5.2). Genes: guaA (LX16_4020, A0A562UY91)
  XMP + L-glutamine + ATP + H2O = GMP + L-glutamate + AMP + diphosphate + 2 H(+) [RHEA:11680]

Pathway: GMP biosynthesis (purine metabolism) in Stackebrandtia albiflava.
